Organism: Candidatus Accumulibacter cognatus. Proteins placed by automatic annotation (unreviewed entries).

Sub-pathway: malonyl-CoA from acetyl-CoA
Step 1 of 1: biotin carboxylase (EC 6.3.4.14). Genes: accC_2 (AW06_001165, A0A080MB36)
  N(6)-biotinyl-L-lysyl-[protein] + hydrogencarbonate + ATP = N(6)-carboxybiotinyl-L-lysyl-[protein] + ADP + phosphate + H(+) [RHEA:13501]
Step 1 of 1: acetyl-CoA carboxytransferase (EC 2.1.3.15). Genes: accD (AW06_003317, A0A080M561), accA (AW06_000061, A0A080MB34)
  N(6)-carboxybiotinyl-L-lysyl-[protein] + acetyl-CoA = N(6)-biotinyl-L-lysyl-[protein] + malonyl-CoA [RHEA:54728]

Not placed at a step:
Member: propionyl-CoA carboxylase (EC 6.4.1.3). Genes: accA1_1 (AW06_000205, A0A080ML82)
  propanoyl-CoA + hydrogencarbonate + ATP = (S)-methylmalonyl-CoA + ADP + phosphate + H(+) [RHEA:23720]

Pathway: malonyl-CoA biosynthesis (lipid metabolism) in Candidatus Accumulibacter cognatus.
